A KEGG organism pathway
Organism: Pseudoduganella armeniaca (Prokaryotes > Bacteria > Betaproteobacteria > Pseudoduganella)
Derived from the reference map by orthology, which does not show that the pathway is active here.

## Genes
* nth (C9I28_07975): endonuclease III [K10773; EC 3.2.2.-, 4.2.99.18]
* C9I28_01355: uracil-DNA glycosylase [K03648; EC 3.2.2.27]
* mutY (C9I28_26115): A/G-specific adenine glycosylase [K03575; EC 3.2.2.31]
* C9I28_05060: DNA-3-methyladenine glycosylase [K03652; EC 3.2.2.21]
* C9I28_26105: formamidopyrimidine-DNA glycosylase [K10563; EC 3.2.2.23, 4.2.99.18]
* C9I28_25385: endonuclease [K05522; EC 3.2.2.-, 4.2.99.18]
* C9I28_23115: DNA repair protein [K01247; EC 3.2.2.21]
* C9I28_12425: DNA-3-methyladenine glycosylase [K01247; EC 3.2.2.21]
* C9I28_10820: 3-methyladenine DNA glycosylase 2 [K13529; EC 3.2.2.21]
* C9I28_25510: DNA-3-methyladenine glycosylase I [K01246; EC 3.2.2.20]
* C9I28_04105: uracil-DNA glycosylase [K21929; EC 3.2.2.27]
* C9I28_11960: uracil-DNA glycosylase [K21929; EC 3.2.2.27]
* xth (C9I28_18335): exodeoxyribonuclease III [K01142; EC 3.1.11.2]
* xth (C9I28_09995): exodeoxyribonuclease III [K01142; EC 3.1.11.2]
* xth (C9I28_06230): exodeoxyribonuclease III [K01142; EC 3.1.11.2]
* C9I28_06715: DNA polymerase I [K02335; EC 2.7.7.7]
* C9I28_17540: DNA ligase (NAD(+)) LigA [K01972; EC 6.5.1.2]

Name of this pathway: Base excision repair - Pseudoduganella armeniaca
KEGG pathway masz03410
Class: Genetic Information Processing > Replication and repair
